(S)-3-hydroxy-3-methylglutaryl-CoA degradation in Ectopseudomonas toyotomiensis

Class: Metabolic intermediate metabolism. Proteins placed by automatic annotation (unreviewed entries).

Sub-pathway: acetoacetate from (S)-3-hydroxy-3-methylglutaryl-CoA
Step 1 of 1: hydroxymethylglutaryl-CoA lyase (EC 4.1.3.4). Genes: SAMN05216177_11639 (A0A1I5YSJ6)
  (3S)-3-hydroxy-3-methylglutaryl-CoA = acetoacetate + acetyl-CoA [RHEA:24404]
